Lysine degradation - Fuerstiella marisgermanici
KEGG pathway fmr00310
Organism: Fuerstiella marisgermanici (Prokaryotes > Bacteria > Planctomycetota > Fuerstiella)
Genes are placed on KEGG's reference pathway by orthology. The organism may not use every step.
Class: Metabolism > Amino acid metabolism

Reactions:
  5-Aminopentanoate <=> 5-Oxopentanoate. 5-Aminopentanoate + 2-Oxoglutarate <=> 5-Oxopentanoate + L-Glutamate (R02274, EC 2.6.1.48). Catalysed by 4-aminobutyrate aminotransferase / (S)-3-amino-2-methylpropionate transaminase / 5-aminovalerate transaminase: gabT (Fuma_06382).
  5-Oxopentanoate <=> Glutarate. 5-Oxopentanoate + NAD+ + H2O <=> Glutarate + NADH + H+ (R02401, EC 1.2.1.20). Catalysed by succinate-semialdehyde dehydrogenase / glutarate-semialdehyde dehydrogenase: gabD_1 (Fuma_01884), gabD_2 (Fuma_03241).
  (S)-2-Hydroxyglutarate => 2-Oxoglutarate. (S)-2-Hydroxyglutarate + Quinone <=> 2-Oxoglutarate + Hydroquinone (R12217, EC 1.1.5.13). Catalysed by (S)-2-hydroxyglutarate dehydrogenase: lhgO (Fuma_03813).
  Crotonoyl-CoA => (S)-3-Hydroxybutanoyl-CoA. (S)-3-Hydroxybutanoyl-CoA <=> Crotonoyl-CoA + H2O (R03026, EC 4.2.1.17). Catalysed by 3-hydroxyacyl-CoA dehydrogenase / enoyl-CoA hydratase / 3-hydroxybutyryl-CoA epimerase: fadJ (Fuma_00227).
  (S)-3-Hydroxybutanoyl-CoA <=> Acetoacetyl-CoA. (S)-3-Hydroxybutanoyl-CoA + NAD+ <=> Acetoacetyl-CoA + NADH + H+ (R01975, EC 1.1.1.35). Catalysed by 3-hydroxyacyl-CoA dehydrogenase / enoyl-CoA hydratase / 3-hydroxybutyryl-CoA epimerase: fadJ.
  Acetoacetyl-CoA => Acetyl-CoA. 2 Acetyl-CoA <=> CoA + Acetoacetyl-CoA (R00238, EC 2.3.1.9). Catalysed by acetyl-CoA C-acetyltransferase: Fuma_00226, thlA (Fuma_03275).
  [Dihydrolipoyllysine-residue succinyltransferase] S-glutaryldihydrolipoyllysine => Glutaryl-CoA. Glutaryl-CoA + Enzyme N6-(dihydrolipoyl)lysine <=> CoA + [Dihydrolipoyllysine-residue succinyltransferase] S-glutaryldihydrolipoyllysine (R02571, EC 2.3.1.61). Catalysed by 2-oxoglutarate dehydrogenase E2 component (dihydrolipoamide succinyltransferase): sucB (Fuma_06675).
  Enzyme N6-(dihydrolipoyl)lysine => Enzyme N6-(lipoyl)lysine. Enzyme N6-(dihydrolipoyl)lysine + NAD+ <=> Enzyme N6-(lipoyl)lysine + NADH + H+ (R07618, EC 1.8.1.4). Catalysed by dihydrolipoyl dehydrogenase: Fuma_06674, lpdA (Fuma_00597).
  4-Trimethylammoniobutanal => 4-Trimethylammoniobutanoate. 4-Trimethylammoniobutanal + NAD+ + H2O <=> 4-Trimethylammoniobutanoate + NADH + H+ (R03283, EC 1.2.1.3). Catalysed by aldehyde dehydrogenase (NAD+): betB_2 (Fuma_04383).
